D-alanine biosynthesis in Vreelandella arcis

Class: Amino-acid biosynthesis. Proteins placed by automatic annotation (unreviewed entries).

Sub-pathway: D-alanine from L-alanine
Step 1 of 1: alanine racemase (EC 5.1.1.1). Genes: SAMN04487951_11624 (A0A1H0HND4)
  L-alanine = D-alanine [RHEA:20249]
